Organism: Zoysia japonica ssp. nagirizaki
Source: MapMan bin assignment (PLAZA 5.0)

Sensing and signalling (7):
Zjn_sc00012.1.g00900.1.sm.mkhc, Zjn_sc00013.1.g10510.1.sm.mk, Zjn_sc00133.1.g00960.1.sm.mkhc, Zjn_sc00027.1.g00890.1.sm.mkhc, Zjn_sc00014.1.g10590.1.sm.mk, Zjn_sc00008.1.g04610.1.am.mk, Zjn_sc00069.1.g00890.1.am.mk

MapMan bin: External stimuli response > carbon dioxide
Identifier: 26.2
Parent bin: External stimuli response
Child terms with annotated genes: External stimuli response > carbon dioxide > sensing and signalling (7)
